Protein lipoylation via endogenous pathway in Prevotella nigrescens CC14M

Class: Protein modification. Proteins placed by automatic annotation (unreviewed entries).

Sub-pathway: protein N(6)-(lipoyl)lysine from octanoyl-[acyl-carrier-protein]
Step 2 of 2: lipoyl synthase (EC 2.8.1.8). Genes: lipA (HMPREF1173_01044, V8CPS7)
  [[Fe-S] cluster scaffold protein carrying a second [4Fe-4S](2+) cluster] + N(6)-octanoyl-L-lysyl-[protein] + 2 oxidized [2Fe-2S]-[ferredoxin] + 2 S-adenosyl-L-methionine + 4 H(+) = [[Fe-S] cluster scaffold protein] + N(6)-[(R)-dihydrolipoyl]-L-lysyl-[protein] + 4 Fe(3+) + 2 hydrogen sulfide + 2 5'-deoxyadenosine + 2 L-methionine + 2 reduced [2Fe-2S]-[ferredoxin] [RHEA:16585]
